Organism: Saccharum spontaneum
Source: MapMan bin assignment (PLAZA 5.0)

Recombinase (9):
Sspon.01G0024070-1A, Sspon.01G0024070-1P, Sspon.01G0024070-2B, Sspon.01G0024070-3D, Sspon.03G0026850-1B, Sspon.03G0026850-2C, Sspon.03G0026850-3D, Sspon.03G0028730-1P, Sspon.03G0028730-3P

Translocase (2):
Sspon.04G0005110-1A, Sspon.04G0005110-2B

RecA-activity modulator (3):
Sspon.05G0001390-1A, Sspon.05G0001390-1P, Sspon.05G0001390-2D

RecA-activity effector (4):
Sspon.08G0014850-1A, Sspon.08G0014860-2B, Sspon.08G0014860-1A, Sspon.08G0014860-1P

Regulatory factor (3):
Sspon.05G0007490-1A, Sspon.05G0007490-2D, Sspon.05G0032180-1C

MapMan bin: Cell cycle organisation > organellar DNA replication > genome stability maintenance
Identifier: 13.5.8
Parent bin: Cell cycle organisation > organellar DNA replication
Child terms with annotated genes: Cell cycle organisation > organellar DNA replication > genome stability maintenance > recombinase (RecA) (9); Cell cycle organisation > organellar DNA replication > genome stability maintenance > DNA translocase (RecG) (2); Cell cycle organisation > organellar DNA replication > genome stability maintenance > RecA-activity modulator (RecX) (3); Cell cycle organisation > organellar DNA replication > genome stability maintenance > RecA-activity effector (RadA) (4); Cell cycle organisation > organellar DNA replication > genome stability maintenance > regulatory factor (MSH1) (3)
